3-deoxy-D-manno-octulosonate biosynthesis in Pedobacter heparinus DSM 2366

Class: Carbohydrate biosynthesis. Proteins placed by automatic annotation (unreviewed entries).

Sub-pathway: 3-deoxy-D-manno-octulosonate from D-ribulose 5-phosphate
Step 2 of 3: 3-deoxy-8-phosphooctulonate synthase (EC 2.5.1.55). Genes: Phep_2065 (C6XWX6)
  D-arabinose 5-phosphate + phosphoenolpyruvate + H2O = 3-deoxy-alpha-D-manno-2-octulosonate-8-phosphate + phosphate [RHEA:14053]
